# RNA biosynthesis > transcriptional regulation > B3  transcription factor superfamily > transcription factor (RAV/NGATHA)

Organism: Acer truncatum
Source: MapMan bin assignment (PLAZA 5.0)

Genes assigned to this bin (6):
Atru.chr5.794, Atru.chr9.1834, Atru.chr11.1347, Atru.chr7.86, Atru.chr8.1434, Atru.chr8.840

Identifier: 15.5.5.3
Parent bin: RNA biosynthesis > transcriptional regulation > B3  transcription factor superfamily
